EMBL GEMs Komagataeibacter xylinus E25: Transport
Organism: Komagataeibacter xylinus E25
60 reactions and 37 genes.
The model file names no subsystems; reactions are grouped by the subsystem or pathway that their identifiers have in BiGG, VMH, KEGG or MetaCyc, so a group may be only a fragment of its pathway.

reaction | equation | compartment | EC | gene rule | PMID
2PGLYCt6: 2 Phosphoglycolate transport inout via proton symport | H+ [extracellular space] + 2-Phosphoglycolate [extracellular space] ⇌ 2-Phosphoglycolate [cytosol] + H+ [cytosol] | several | - | - | -
4HTHRtex: 4-hydroxy-L-threonine transport | 4-Hydroxy-L-threonine [extracellular space] ⇌ 4-Hydroxy-L-threonine [periplasm] | several | - | WP_025438677.1 | -
5MTRt2: 5 Methylthio D ribose transport inout via proton symport | 5-Methylthio-D-ribose [extracellular space] + H+ [extracellular space] ⇌ 5-Methylthio-D-ribose [cytosol] + H+ [cytosol] | several | - | - | -
ABTt_1: L arabinitol transport via passive diffusion | L Arabinitol [extracellular space] ⇌ L Arabinitol [cytosol] | several | - | - | -
ADNt2: Adenosine transport in via proton symport | Adenosine [extracellular space] + H+ [extracellular space] → Adenosine [cytosol] + H+ [cytosol] | several | - | WP_025438061.1 or WP_025438115.1 | -
AGMPTRCtpp: Agmatine/putrescine antiporter (periplasm) | Putrescine [cytosol] + Agmatine [periplasm] ⇌ Agmatine [cytosol] + Putrescine [periplasm] | several | - | WP_025439985.1 | -
ARBt2r: L-arabinose transport via proton symport | L-Arabinose [extracellular space] + H+ [extracellular space] ⇌ L-Arabinose [cytosol] + H+ [cytosol] | several | - | WP_025437794.1 | -
BALAt2r: Beta Alanine transport in via proton symport | Beta-Alanine [extracellular space] + H+ [extracellular space] → Beta-Alanine [cytosol] + H+ [cytosol] | several | - | WP_025438162.1 | -
BUTSabc: Butanesulfonate transport via ABC system | ATP [cytosol] + H2O [cytosol] + Butanesulfonate [extracellular space] → ADP [cytosol] + H+ [cytosol] + Phosphate [cytosol] + Butanesulfonate [cytosol] | several | - | - | -
CD2t4: Cadminum transport out via antiport | Cadmium [cytosol] + H+ [extracellular space] + Potassium [extracellular space] → H+ [cytosol] + Potassium [cytosol] + Cadmium [extracellular space] | several | - | WP_025437408.1 | -
CHOLSabc_1: Choline sulfate transport in via ABC system | ATP [cytosol] + H2O [cytosol] + Choline sulfate [extracellular space] → ADP [cytosol] + H+ [cytosol] + Phosphate [cytosol] + Choline sulfate [cytosol] | several | - | - | -
CITt12: Citrate transport in via Ni complex | Citrate [extracellular space] + H+ [extracellular space] + Nickel [extracellular space] → Citrate [cytosol] + H+ [cytosol] + Nickel [cytosol] | several | - | - | -
CITt14: Citrate transport in via Ca complex | Calcium [extracellular space] + Citrate [extracellular space] + H+ [extracellular space] → Calcium [cytosol] + Citrate [cytosol] + H+ [cytosol] | several | - | - | -
CSNt2: Cytosine transport in via proton symport | Cytosine [extracellular space] + H+ [extracellular space] → Cytosine [cytosol] + H+ [cytosol] | several | - | WP_025438115.1 | -
Cut1: Copper export via ATPase | ATP [cytosol] + Cu2+ [cytosol] + H2O [cytosol] → ADP [cytosol] + H+ [cytosol] + Phosphate [cytosol] + Cu2+ [extracellular space] | several | 3.6.3.4 | WP_025438981.1 or WP_025439165.1 | -
CYTDt2: Cytidine transport in via proton symport | Cytidine [extracellular space] + H+ [extracellular space] → Cytidine [cytosol] + H+ [cytosol] | several | - | WP_025438061.1 | -
DACTt3: Diacetyl transport out via proton antiport | H+ [extracellular space] + Diacetyl [cytosol] → H+ [cytosol] + Diacetyl [extracellular space] | several | - | - | -
DHAt: Dihydroxyacetone transport via facilitated diffusion | Dihydroxyacetone [extracellular space] ⇌ Dihydroxyacetone [cytosol] | several | - | - | -
DXYLUDtex: 1-deoxy-d-xyluose transport | 1-deoxy-D-xylulose [extracellular space] ⇌ 1-deoxy-D-xylulose [periplasm] | several | - | WP_025438677.1 | -
ETHAt6: Ethanolamine transport inout via proton symport | Ethanolamine [extracellular space] + H+ [extracellular space] → Ethanolamine [cytosol] + H+ [cytosol] | several | - | WP_038508251.1 | -
ETHSabc: Ethanesulfonate transport via ABC system | ATP [cytosol] + H2O [cytosol] + Ethanesulfonate [extracellular space] → ADP [cytosol] + H+ [cytosol] + Phosphate [cytosol] + Ethanesulfonate [cytosol] | several | - | - | -
FE3abc: Iron (III) transport via ABC system | ATP [cytosol] + H2O [cytosol] + Fe3+ [extracellular space] → ADP [cytosol] + Fe3+ [cytosol] + H+ [cytosol] + Phosphate [cytosol] | several | 3.6.3.30 | (WP_025437449.1 and WP_025437450.1 and WP_081749359.1) or (WP_025437450.1 and WP_025437748.1 and WP_081749359.1) | -
GALCTRt2: Galactarate transport in via proton symport | H+ [extracellular space] + D Galactarate [extracellular space] → H+ [cytosol] + D Galactarate [cytosol] | several | - | WP_025438341.1 | -
GALt2: D galactose transport in via proton symport | D-Galactose [extracellular space] + H+ [extracellular space] → D-Galactose [cytosol] + H+ [cytosol] | several | - | WP_025439843.1 or WP_081749483.1 | -
GALURt2r: D-galacturonate transport via proton symport, reversible | D-Galacturonate [extracellular space] + H+ [extracellular space] ⇌ D-Galacturonate [cytosol] + H+ [cytosol] | several | - | WP_025438367.1 | -
GLCNt2r: D-gluconate transport via proton symport, reversible | D-Gluconate [extracellular space] + H+ [extracellular space] ⇌ D-Gluconate [cytosol] + H+ [cytosol] | several | - | WP_025437354.1 | -
GLCURt2r: D-glucuronate transport via proton symport, reversible | D-Glucuronate [extracellular space] + H+ [extracellular space] ⇌ D-Glucuronate [cytosol] + H+ [cytosol] | several | - | WP_025438367.1 | -
GLUCAN2abc: Glucan transport via ATP transporter | ATP [cytosol] + H2O [cytosol] + Beta-1,3/1,4-glucan (Barley, n=6, Glc beta1->3,4 Glc) [extracellular space] → ADP [cytosol] + H+ [cytosol] + Phosphate [cytosol] + Beta-1,3/1,4-glucan (Barley, n=6, Glc beta1->3,4 Glc) [cytosol] | several | - | - | -
GLUCANabc: Glucan transport via ATP transporter | ATP [cytosol] + H2O [cytosol] + Beta-1,3/1,4-glucan (Barley, n=4, Glc beta1->3,4 Glc) [extracellular space] → ADP [cytosol] + H+ [cytosol] + Phosphate [cytosol] + Beta-1,3/1,4-glucan (Barley, n=4, Glc beta1->3,4 Glc) [cytosol] | several | - | - | -
GLYBt2r: Glycine betaine transport via proton symport, reversible | Glycine betaine [extracellular space] + H+ [extracellular space] ⇌ Glycine betaine [cytosol] + H+ [cytosol] | several | - | - | -
GULNLtex: L-gulonate transport | L-gulonate [extracellular space] ⇌ L-gulonate [periplasm] | several | - | WP_025438677.1 | -
HEXSabc: Hexanesulfonate transport via ABC system | ATP [cytosol] + H2O [cytosol] + Hexanesulfonate [extracellular space] → ADP [cytosol] + H+ [cytosol] + Phosphate [cytosol] + Hexanesulfonate [cytosol] | several | - | - | -
HPACt2r: Ydroxyphenylacetate transport in via proton symporter | H+ [extracellular space] + 4-Hydroxyphenylacetate [extracellular space] ⇌ H+ [cytosol] + 4-Hydroxyphenylacetate [cytosol] | several | - | WP_038508687.1 | -
INSt2: Inosine transport in via proton symport | H+ [extracellular space] + Inosine [extracellular space] → H+ [cytosol] + Inosine [cytosol] | several | - | WP_025438115.1 | -
INSTt2: Inositol transport in via proton symport | H+ [extracellular space] + Myo-Inositol [extracellular space] ⇌ H+ [cytosol] + Myo-Inositol [cytosol] | several | - | WP_025437821.1 | -
ISTNTabc: Isethionate transport via ABC system | ATP [cytosol] + H2O [cytosol] + Isethionate [extracellular space] → ADP [cytosol] + H+ [cytosol] + Phosphate [cytosol] + Isethionate [cytosol] | several | - | - | -
L_LACt3: L LACt3 | L-Lactate [cytosol] + H+ [extracellular space] → H+ [cytosol] + L-Lactate [extracellular space] | several | - | WP_025440108.1 | -
LMN2abc: Laminoribiose transport via ABC-transporter | ATP [cytosol] + H2O [cytosol] + Laminaribiose [extracellular space] → ADP [cytosol] + H+ [cytosol] + Phosphate [cytosol] + Laminaribiose [cytosol] | several | - | - | -
MALt5: Na+/malate symporter | L-Malate [extracellular space] + Sodium [extracellular space] → L-Malate [periplasm] + Sodium [periplasm] | several | - | - | -
MALTHXabc: Maltohexaose transport via ABC system | ATP [cytosol] + H2O [cytosol] + Maltohexaose [extracellular space] → ADP [cytosol] + H+ [cytosol] + Maltohexaose [cytosol] + Phosphate [cytosol] | several | - | - | -
METabc: L-methionine transport via ABC system | ATP [cytosol] + H2O [cytosol] + L-Methionine [extracellular space] → ADP [cytosol] + H+ [cytosol] + L-Methionine [cytosol] + Phosphate [cytosol] | several | - | WP_025438203.1 and WP_025438204.1 and WP_095666509.1 | -
MGt5: Magnesium transport in/out via permease (no H+) | Magnesium [extracellular space] → Magnesium [cytosol] | several | - | WP_025439510.1 | -
MNt2: Manganese transport in via proton symport | H+ [extracellular space] + Mn2+ [extracellular space] → H+ [cytosol] + Mn2+ [cytosol] | several | - | WP_038508033.1 | -
NAt3_2: Sodium proton antiporter (H:NA is 2) | Sodium [cytosol] + 2 H+ [extracellular space] → 2 H+ [cytosol] + Sodium [extracellular space] | several | - | WP_025438070.1 | -
OCDCAt2pp: Octadecanoate transport via proton symport | H+ [periplasm] + Octadecanoate (n-C18:0) [periplasm] → H+ [cytosol] + Octadecanoate (n-C18:0) [cytosol] | several | - | WP_025439676.1 | -
OCDCEAt2pp: Octadecenoate transport via proton symport | H+ [periplasm] + Octadecenoate (n-C18:1) [periplasm] → H+ [cytosol] + Octadecenoate (n-C18:1) [cytosol] | several | - | WP_025439676.1 | -
PIabc: Phosphate transport via ABC system | ATP [cytosol] + H2O [cytosol] + Phosphate [extracellular space] → ADP [cytosol] + H+ [cytosol] + 2 Phosphate [cytosol] | several | 3.6.3.27 | WP_025437373.1 and WP_025438221.1 and WP_025438222.1 and WP_025438223.1 | -
QUINtex | Quinate [extracellular space] ⇌ Quinate [periplasm] | several | - | WP_038507819.1 | -
SO4t2: Sulfate transport in via proton symport | H+ [extracellular space] + Sulfate [extracellular space] → H+ [cytosol] + Sulfate [cytosol] | several | - | WP_025437215.1 or WP_025437904.1 | -
St: Sulfur diffusion | Sulfur [extracellular space] ⇌ Sulfur [cytosol] | several | - | none (spontaneous) | -
SULAabc: Sulfoacetate transport via ABC system | ATP [cytosol] + H2O [cytosol] + Sulfoacetate [extracellular space] → ADP [cytosol] + H+ [cytosol] + Phosphate [cytosol] + Sulfoacetate [cytosol] | several | - | - | -
TARTRt7: Tartrate/succinate antiporter | Succinate [cytosol] + L-tartrate [extracellular space] ⇌ L-tartrate [cytosol] + Succinate [extracellular space] | several | - | WP_038508687.1 | -
THMDt2: Thymidine transport in via proton symport | H+ [extracellular space] + Thymidine [extracellular space] → H+ [cytosol] + Thymidine [cytosol] | several | - | WP_025438061.1 | -
TTDCAt2pp: Tetradecanoate transport via proton symport | H+ [periplasm] + Tetradecanoate (n-C14:0) [periplasm] → H+ [cytosol] + Tetradecanoate (n-C14:0) [cytosol] | several | - | - | -
XANt2: Xanthine transport in via proton symport | H+ [extracellular space] + Xanthine [extracellular space] → H+ [cytosol] + Xanthine [cytosol] | several | - | WP_038508977.1 | -
XYL3abc: Xylotriose ABC transport | ATP [cytosol] + H2O [cytosol] + Xylotriose [extracellular space] → ADP [cytosol] + H+ [cytosol] + Phosphate [cytosol] + Xylotriose [cytosol] | several | - | - | -
XYLBabc: Xylobiose ABC transport | ATP [cytosol] + H2O [cytosol] + Xylobiose [extracellular space] → ADP [cytosol] + H+ [cytosol] + Phosphate [cytosol] + Xylobiose [cytosol] | several | - | - | -
XYLt2: D-xylose transport in via proton symport | H+ [extracellular space] + D-Xylose [extracellular space] → H+ [cytosol] + D-Xylose [cytosol] | several | - | WP_025437821.1 | -
CITt15: Citrate transport in via Zn complex | Citrate [extracellular space] + H+ [extracellular space] + Zinc [extracellular space] → Citrate [cytosol] + H+ [cytosol] + Zinc [cytosol] | several | - | - | -
ZN2t4: Zinc transport out via antiport | Zinc [cytosol] + H+ [extracellular space] + Potassium [extracellular space] → H+ [cytosol] + Potassium [cytosol] + Zinc [extracellular space] | several | - | WP_025437408.1 | -